CDP-diacylglycerol biosynthesis I

Organism: Spirodela polyrhiza
Source: SpirodelaCyc enzyme list, placed on PMN pathways by enzyme name (computationally predicted pathway/genome database)

Identifier: PWY-5667
Synonyms: CDP-diacylglycerol biosynthesis
Pathway class: CDP-diacylglycerol Biosynthesis
Part of: phosphatidylglycerol biosynthesis II (non-plastidic)
Linked pathways: glycerone phosphate -> glycolysis I (from glucose 6-phosphate); a CDP-diacylglycerol -> cardiolipin biosynthesis I -> phosphatidylserine and phosphatidylethanolamine biosynthesis I
Evidence in the reference record: experimental

Summary (from the reference record of this pathway):
Phospholipids are important membrane components. Most of the phospholipids belong to the category of phosphoglycerides. The simplest phosphoglycerides, which are known as phosphatidates, are composed of a glycerol molecule attached to two fatty acids and one phosphate group. The carboxyl group of each fatty acid is esterified to the hydroxyl groups on carbon-1 and carbon-2 of the glycerol molecule, while the phosphate group is attached to carbon-3 by an ester link. Phosphatidates are precursors for many phosphoglycerides found in animals, plants and yeast, including a phosphatidylinositol, a phosphatidylserine, a phosphatidylethanolamine, and a cardiolipin. As part of the synthesis of these phosphoglycerides, either the phosphatidate or the modifying compound need to be activated by CTP. In some cases, the modifying compound is activated, as in the case of choline and ethanolamine, which form CDP-choline and CDP-ethanolamine, respectively. However, in the case of other compounds, such as L-serine and myo-inositol, the phosphatidate is activated first, forming a CDP-diacylglycerol, which then reacts with the modifying compound to form the phosphoglyceride. In plants, this pathway is found in the cytosol. A variant pathway, CDP-diacylglycerol biosynthesis II operates in the plastid and provides the primary source of phosphatidyl glycerol in the plastids. More information can be found in superpathway of phospholipid biosynthesis II (plants).

Steps:
1. glycerone phosphate + NAD(P)H + H+ => sn-glycerol 3-phosphate + NAD(P)+ (EC 1.1.1.94; GLYC3PDEHYDROGBIOSYN-RXN)
   no enzyme is linked to this step in the database
2. an acyl-CoA + sn-glycerol 3-phosphate => a 2-lysophosphatidate + coenzyme A (EC 2.3.1.15; RXN-1381)
   enzyme: acyl-CoA:sn-glycerol-3-phosphate 1-O-acyltransferase, encoded by SPIPO0G0136700, SPIPO23G0014600, SPIPO23G0004300, SPIPO8G0027600, SPIPO32G0011400, SPIPO30G0006700, SPIPO6G0073200, SPIPO3G0095200, SPIPO6G0017900, SPIPO6G0017600, SPIPO7G0013300
3. an acyl-CoA + a 2-lysophosphatidate => a phosphatidate + coenzyme A (EC 2.3.1.51; RXN-1623)
   enzyme: acyl-CoA:1-acyl-sn-glycerol-3-phosphate 2-O-acyltransferase, encoded by SPIPO16G0022500, SPIPO4G0068200, SPIPO24G0001100, SPIPO3G0111400, SPIPO6G0030100, SPIPO7G0018900, SPIPO7G0051900
4. CTP + a phosphatidate + H+ => a CDP-diacylglycerol + diphosphate (EC 2.7.7.41; CDPDIGLYSYN-RXN)
   enzyme: CTP:phosphatidate cytidyltransferase, encoded by SPIPO16G0012300, SPIPO2G0035400, SPIPO15G0043300

Genes (21): SPIPO0G0136700, SPIPO23G0014600, SPIPO23G0004300, SPIPO8G0027600, SPIPO32G0011400, SPIPO30G0006700, SPIPO6G0073200, SPIPO3G0095200, SPIPO6G0017900, SPIPO6G0017600, SPIPO7G0013300, SPIPO16G0022500, SPIPO4G0068200, SPIPO24G0001100, SPIPO3G0111400, SPIPO6G0030100, SPIPO7G0018900, SPIPO7G0051900, SPIPO16G0012300, SPIPO2G0035400, SPIPO15G0043300
